Organism: Erigeron canadensis
Source: MapMan bin assignment (PLAZA 5.0)

Genes assigned to this bin (4):
ECA234G3665, ECA236G0601, ECA240G4730, ECA246G0769

MapMan bin: Multi-process regulation > Programmed Cell Death (PCD) system > PCD regulatory protein (LSD/LOL)
Identifier: 27.2.1
Parent bin: Multi-process regulation > Programmed Cell Death (PCD) system
